Betaine biosynthesis via choline pathway in Halalkalibacter akibai JCM 9157

Class: Amine and polyamine biosynthesis. Proteins placed by automatic annotation (unreviewed entries).

Sub-pathway: betaine aldehyde from choline (cytochrome c reductase route)
Step 1 of 1: choline dehydrogenase (EC 1.1.99.1). Genes: JCM9157_3801 (W4QXH1)
  choline + A = betaine aldehyde + AH2 [RHEA:17433]
